# Mycolic acid biosynthesis - Rhodococcus rhodochrous
KEGG pathway rrt00074
Organism: Rhodococcus rhodochrous (Prokaryotes > Bacteria > Actinomycetota > Rhodococcus)
Projected from a reference pathway through KEGG orthologs, so not all of it need apply to this organism.
Class: Metabolism > Lipid metabolism

Mycolic acids are alpha-alkyl, beta-hydroxy long-chain fatty acids, which are essential components of the cell walls of mycobacteria and related bacteria such as Nocardia and Rhodococcus. The structures of mycolic acids are composed of a meromycolic chain and an alpha-branch. Functional groups and carbon chain lengths vary depending on the genus, species and strain levels of bacteria. Corynebacteria also synthesize mycolic acids, called corynomycolic acids, which are shorter and less modified than mycobacterial mycolic acids. In mycobacteria, the biosynthetic pathway starts with de novo synthesis and elongation of fatty acids by FAS I and FAS II, respectively. FAS II products undergo further elongation, desaturation and modification to produce meromycolic acids, while carboxylation of very-long-chain acyl-CoA further elongated by FAS I yields carboxyacyl-CoA (alpha-branch). Mycolic beta-ketoester formed by condensation of the activated meromycolic chain and the carboxylated acyl chain, upon reduction, leads to the mature mycolate, TMM (trehalose monomycolate). Mycolyltransferase (Ag85) then catalyzes the transfer of a mycolate from TMM to the cell wall arabinogalactan and to other TMMs to form mAGP and TDM (trehalose dimycolate), respectively.

Meromycolic acid biosynthesis, initiation and elongation FAS II (KasA) (module M00885, complete in this genome):
Step 1: Acetyl-CoA => Malonyl-CoA. ATP + Acetyl-CoA + HCO3- <=> ADP + Orthophosphate + Malonyl-CoA (R00742, EC 6.4.1.2). Catalysed by acetyl-CoA/propionyl-CoA/long-chain acyl-CoA carboxylase, biotin carboxylase, biotin carboxyl carrier protein: accA1_2 (4535765_03381); acetyl-CoA/propionyl-CoA carboxylase carboxyl transferase subunit: accD5_3 (4535765_03065).
Step 2: Malonyl-CoA + Acyl-carrier protein => Malonyl-[acyl-carrier protein]. Malonyl-CoA + Acyl-carrier protein <=> CoA + Malonyl-[acyl-carrier protein] (R01626, EC 2.3.1.39, 2.3.1.-). Catalysed by [acyl-carrier-protein] S-malonyltransferase: fabD (4535765_03062); fatty acid synthase, bacteria type: fabF_1 (4535765_01743).
Step 3: Long-chain acyl-CoA + Malonyl-[acyl-carrier protein] => Long-chain 3-oxoacyl-[acyl-carrier protein]. Long-chain acyl-CoA + Malonyl-[acyl-carrier protein] <=> Long-chain 3-oxoacyl-[acyl-carrier protein] + CoA + CO2 (R13257, EC 2.3.1.301). Catalysed by mycobacterial beta-ketoacyl-[acyl-carrier protein] synthase III: fabH_2 (4535765_04192).
Step 4: From the product of step 2: Long-chain acyl-[acyl-carrier protein] + Malonyl-[acyl-carrier protein] => Long-chain 3-oxoacyl-[acyl-carrier protein]. Long-chain acyl-[acyl-carrier protein] + Malonyl-[acyl-carrier protein] <=> Long-chain 3-oxoacyl-[acyl-carrier protein] + CO2 + Acyl-carrier protein (R13258, EC 2.3.1.293). Catalysed by meromycolic acid 3-oxoacyl-[acyl-carrier protein] synthase I: fabF_2 (4535765_03064).
Step 5: Long-chain 3-oxoacyl-[acyl-carrier protein] => Long-chain (3R)-3-hydroxyacyl-[acyl-carrier protein]. Long-chain (3R)-3-hydroxyacyl-[acyl-carrier protein] + NADP+ <=> Long-chain 3-oxoacyl-[acyl-carrier protein] + NADPH + H+ (R13259, EC 1.1.1.-). Catalysed by meromycolic acid 3-oxoacyl-[acyl-carrier protein] reductase: fabG1_3 (4535765_02251).
Step 6: Long-chain (3R)-3-hydroxyacyl-[acyl-carrier protein] => Long-chain trans-2-enoyl-[acyl-carrier protein]. Long-chain (3R)-3-hydroxyacyl-[acyl-carrier protein] <=> Long-chain trans-2-enoyl-[acyl-carrier protein] + H2O (R13260, EC 4.2.1.-). Catalysed by meromycolic acid (3R)-3-hydroxyacyl-[acyl-carrier protein] dehydratase HadA: 4535765_03637; meromycolic acid (3R)-3-hydroxyacyl-[acyl-carrier protein] dehydratase HadB: 4535765_03636.
Step 7: Long-chain trans-2-enoyl-[acyl-carrier protein] => Long-chain acyl-[acyl-carrier protein]. Long-chain acyl-[acyl-carrier protein] + NAD+ <=> Long-chain trans-2-enoyl-[acyl-carrier protein] + NADH + H+ (R13261, EC 1.3.1.118). Catalysed by meromycolic acid enoyl-[acyl-carrier protein] reductase: inhA (4535765_02252).
Step 8: From the product of step 2: Very-long-chain acyl-[acyl-carrier protein] + Malonyl-[acyl-carrier protein] => Very-long-chain 3-oxoacyl-[acyl-carrier protein]. Very-long-chain acyl-[acyl-carrier protein] + Malonyl-[acyl-carrier protein] <=> Very-long-chain 3-oxoacyl-[acyl-carrier protein] + CO2 + Acyl-carrier protein (R13262, EC 2.3.1.293). Catalysed by meromycolic acid 3-oxoacyl-[acyl-carrier protein] synthase I: fabF_2.
Step 9: Very-long-chain 3-oxoacyl-[acyl-carrier protein] => Very-long-chain (3R)-3-hydroxyacyl-[acyl-carrier protein]. Very-long-chain (3R)-3-hydroxyacyl-[acyl-carrier protein] + NADP+ <=> Very-long-chain 3-oxoacyl-[acyl-carrier protein] + NADPH + H+ (R13263, EC 1.1.1.-). Catalysed by meromycolic acid 3-oxoacyl-[acyl-carrier protein] reductase: fabG1_3.
Step 10: Very-long-chain (3R)-3-hydroxyacyl-[acyl-carrier protein] => Very-long-chain trans-2-enoyl-[acyl-carrier protein]. Very-long-chain (3R)-3-hydroxyacyl-[acyl-carrier protein] <=> Very-long-chain trans-2-enoyl-[acyl-carrier protein] + H2O (R13264, EC 4.2.1.-). Catalysed by meromycolic acid (3R)-3-hydroxyacyl-[acyl-carrier protein] dehydratase HadA: 4535765_03637; meromycolic acid (3R)-3-hydroxyacyl-[acyl-carrier protein] dehydratase HadB: 4535765_03636.
Step 11: Very-long-chain trans-2-enoyl-[acyl-carrier protein] => Very-long-chain acyl-[acyl-carrier protein]. Very-long-chain acyl-[acyl-carrier protein] + NAD+ <=> Very-long-chain trans-2-enoyl-[acyl-carrier protein] + NADH + H+ (R13265, EC 1.3.1.118). Catalysed by meromycolic acid enoyl-[acyl-carrier protein] reductase: inhA.
Step 12: From the product of step 2: Ultra-long-chain mono-unsaturated acyl-[acyl-carrier protein] + Malonyl-[acyl-carrier protein] => Ultra-long-chain mono-unsaturated 3-oxo-fatty acyl-[acyl-carrier protein]. Ultra-long-chain mono-unsaturated acyl-[acyl-carrier protein] + Malonyl-[acyl-carrier protein] <=> Ultra-long-chain mono-unsaturated 3-oxo-fatty acyl-[acyl-carrier protein] + CO2 + Acyl-carrier protein (R13266, EC 2.3.1.293). Catalysed by meromycolic acid 3-oxoacyl-[acyl-carrier protein] synthase I: fabF_2.
Step 13: Ultra-long-chain mono-unsaturated 3-oxo-fatty acyl-[acyl-carrier protein] => Ultra-long-chain mono-unsaturated (3R)-3-hydroxyacyl-[acyl-carrier protein]. Ultra-long-chain mono-unsaturated (3R)-3-hydroxyacyl-[acyl-carrier protein] + NADP+ <=> Ultra-long-chain mono-unsaturated 3-oxo-fatty acyl-[acyl-carrier protein] + NADPH + H+ (R13267, EC 1.1.1.-). Catalysed by meromycolic acid 3-oxoacyl-[acyl-carrier protein] reductase: fabG1_3.
Step 14: Ultra-long-chain mono-unsaturated (3R)-3-hydroxyacyl-[acyl-carrier protein] => Ultra-long-chain mono-unsaturated trans-2-enoyl-[acyl-carrier protein]. Ultra-long-chain mono-unsaturated (3R)-3-hydroxyacyl-[acyl-carrier protein] <=> Ultra-long-chain mono-unsaturated trans-2-enoyl-[acyl-carrier protein] + H2O (R13268, EC 4.2.1.-). Catalysed by meromycolic acid (3R)-3-hydroxyacyl-[acyl-carrier protein] dehydratase HadA: 4535765_03637; meromycolic acid (3R)-3-hydroxyacyl-[acyl-carrier protein] dehydratase HadB: 4535765_03636.
Step 15: Ultra-long-chain mono-unsaturated trans-2-enoyl-[acyl-carrier protein] => Ultra-long-chain mono-unsaturated acyl-[acyl-carrier protein]. Ultra-long-chain mono-unsaturated acyl-[acyl-carrier protein] + NAD+ <=> Ultra-long-chain mono-unsaturated trans-2-enoyl-[acyl-carrier protein] + NADH + H+ (R13269, EC 1.3.1.118). Catalysed by meromycolic acid enoyl-[acyl-carrier protein] reductase: inhA.

Mycolic acid biosynthesis, meromycolic acid + alpha-carboxyacyl-CoA + trehalose => TMM => TDM/mAGP/GMM (module M00887, complete in this genome):
Step 1: Very-long-chain acyl-CoA => Very-long-chain alpha-carboxyacyl-CoA. ATP + Very-long-chain acyl-CoA + HCO3- <=> ADP + Orthophosphate + Very-long-chain alpha-carboxyacyl-CoA (R13256, EC 6.4.1.-). Catalysed by acetyl-CoA/propionyl-CoA/long-chain acyl-CoA carboxylase, biotin carboxylase, biotin carboxyl carrier protein: accA1_2; long-chain acyl-CoA carboxylase carboxyl transferase subunit: accD5_1 (4535765_00222); propionyl-CoA/long-chain acyl-CoA carboxylase carboxyl transferase subunit: accD5_4 (4535765_03374); acyl-CoA carboxylase epsilon subunit: 4535765_03375.
Step 2: New starting compound: Meromycolic acid => Meromycoloyl-[acp Pks13]. ATP + Meromycolic acid + Acyl-carrier protein <=> AMP + Diphosphate + Meromycoloyl-[acp Pks13] (R13274, EC 6.2.1.-). Catalysed by fatty acyl-AMP ligase FadD32: 4535765_00220.
Step 3: Meromycoloyl-[acp Pks13] + Very-long-chain alpha-carboxyacyl-CoA + alpha,alpha-Trehalose => Trehalose mycolic-beta-ketoester. Meromycoloyl-[acp] + Very-long-chain alpha-carboxyacyl-CoA + alpha,alpha-Trehalose <=> Trehalose mycolic-beta-ketoester + CoA + CO2 + Acyl-carrier protein (R13275). Catalysed by polyketide synthase 13: ppsA_1 (4535765_00221).
Step 4: Trehalose mycolic-beta-ketoester => Trehalose monomycolate. Trehalose monomycolate + NADP+ <=> Trehalose mycolic-beta-ketoester + NADPH + H+ (R13276). Catalysed by mycolic acid reductase: ydfG (4535765_01760).
Step 5: Trehalose monomycolate => Trehalose dimycolate. 2 Trehalose monomycolate <=> alpha,alpha-Trehalose + Trehalose dimycolate (R13277, EC 2.3.1.122). Catalysed by diacylglycerol O-acyltransferase / trehalose O-mycolyltransferase / mycolyltransferase Ag85: fbpC_1 (4535765_00216), fbpC_2 (4535765_00853).
Step 6: From the product of step 4: Trehalose monomycolate => mAGP. Trehalose monomycolate + AGP <=> alpha,alpha-Trehalose + mAGP (R13278, EC 2.3.1.-). Catalysed by diacylglycerol O-acyltransferase / trehalose O-mycolyltransferase / mycolyltransferase Ag85: fbpC_1, fbpC_2.
Step 7: From the product of step 4: Trehalose monomycolate + D-Glucose => Glucose monomycolate. Trehalose monomycolate + D-Glucose <=> alpha,alpha-Trehalose + Glucose monomycolate (R13280, EC 2.3.1.-). Catalysed by diacylglycerol O-acyltransferase / trehalose O-mycolyltransferase / mycolyltransferase Ag85: fbpC_1, fbpC_2.

Meromycolic acid biosynthesis, initiation and elongation FAS II (KasA and KasB) (module M00886, partly present):
Step 1: Acetyl-CoA => Malonyl-CoA. Reaction R00742 (accA1_2, accD5_3), as in step 1 of module M00885.
Step 2: Malonyl-CoA + Acyl-carrier protein => Malonyl-[acyl-carrier protein]. Reaction R01626 (fabD, fabF_1), as in step 2 of module M00885.
Step 3: Long-chain acyl-CoA + Malonyl-[acyl-carrier protein] => Long-chain 3-oxoacyl-[acyl-carrier protein]. Reaction R13257 (fabH_2), as in step 3 of module M00885.
Step 4: From the product of step 2: Long-chain acyl-[acyl-carrier protein] + Malonyl-[acyl-carrier protein] => Long-chain 3-oxoacyl-[acyl-carrier protein]. Reaction R13258 (fabF_2), as in step 4 of module M00885.
Step 5: Long-chain 3-oxoacyl-[acyl-carrier protein] => Long-chain (3R)-3-hydroxyacyl-[acyl-carrier protein]. Reaction R13259 (fabG1_3), as in step 5 of module M00885.
Step 6: Long-chain (3R)-3-hydroxyacyl-[acyl-carrier protein] => Long-chain trans-2-enoyl-[acyl-carrier protein]. Reaction R13260 (4535765_03637, 4535765_03636), as in step 6 of module M00885.
Step 7: Long-chain trans-2-enoyl-[acyl-carrier protein] => Long-chain acyl-[acyl-carrier protein]. Reaction R13261 (inhA), as in step 7 of module M00885.
Step 8: From the product of step 2: Very-long-chain acyl-[acyl-carrier protein] + Malonyl-[acyl-carrier protein] => Very-long-chain 3-oxoacyl-[acyl-carrier protein]. Reaction R13262 (fabF_2), as in step 8 of module M00885.
Step 9: Very-long-chain 3-oxoacyl-[acyl-carrier protein] => Very-long-chain (3R)-3-hydroxyacyl-[acyl-carrier protein]. Reaction R13263 (fabG1_3), as in step 9 of module M00885.
Step 10: Very-long-chain (3R)-3-hydroxyacyl-[acyl-carrier protein] => Very-long-chain trans-2-enoyl-[acyl-carrier protein]. Reaction R13264 (4535765_03637, 4535765_03636), as in step 10 of module M00885.
Step 11: Very-long-chain trans-2-enoyl-[acyl-carrier protein] => Very-long-chain acyl-[acyl-carrier protein]. Reaction R13265 (inhA), as in step 11 of module M00885.
Step 12: From the product of step 2: Ultra-long-chain mono-unsaturated acyl-[acyl-carrier protein] + Malonyl-[acyl-carrier protein] => Ultra-long-chain mono-unsaturated 3-oxo-fatty acyl-[acyl-carrier protein]. Reaction R13266 (fabF_2), as in step 12 of module M00885.
Step 13: Ultra-long-chain mono-unsaturated 3-oxo-fatty acyl-[acyl-carrier protein] => Ultra-long-chain mono-unsaturated (3R)-3-hydroxyacyl-[acyl-carrier protein]. Reaction R13267 (fabG1_3), as in step 13 of module M00885.
Step 14: Ultra-long-chain mono-unsaturated (3R)-3-hydroxyacyl-[acyl-carrier protein] => Ultra-long-chain mono-unsaturated trans-2-enoyl-[acyl-carrier protein]. Reaction R13268 (4535765_03637, 4535765_03636), as in step 14 of module M00885.
Step 15: Ultra-long-chain mono-unsaturated trans-2-enoyl-[acyl-carrier protein] => Ultra-long-chain mono-unsaturated acyl-[acyl-carrier protein]. Reaction R13269 (inhA), as in step 15 of module M00885.
Step 16: From the product of step 2: Ultra-long-chain di-unsaturated acyl-[acyl-carrier protein] + Malonyl-[acyl-carrier protein] => Ultra-long-chain di-unsaturated 3-oxo-fatty acyl-[acyl-carrier protein]. Reaction R13270. No gene is listed for this step.
Step 17: Ultra-long-chain di-unsaturated 3-oxo-fatty acyl-[acyl-carrier protein] => Ultra-long-chain di-unsaturated (3R)-3-hydroxyacyl-[acyl-carrier protein]. Ultra-long-chain di-unsaturated (3R)-3-hydroxyacyl-[acyl-carrier protein] + NADP+ <=> Ultra-long-chain di-unsaturated 3-oxo-fatty acyl-[acyl-carrier protein] + NADPH + H+ (R13271, EC 1.1.1.-). Catalysed by meromycolic acid 3-oxoacyl-[acyl-carrier protein] reductase: fabG1_3.
Step 18: Ultra-long-chain di-unsaturated (3R)-3-hydroxyacyl-[acyl-carrier protein] => Ultra-long-chain di-unsaturated trans-2-enoyl-[acyl-carrier protein]. Ultra-long-chain di-unsaturated (3R)-3-hydroxyacyl-[acyl-carrier protein] <=> Ultra-long-chain di-unsaturated trans-2-enoyl-[acyl-carrier protein] + H2O (R13272, EC 4.2.1.-). Catalysed by meromycolic acid (3R)-3-hydroxyacyl-[acyl-carrier protein] dehydratase HadB: 4535765_03636.
Step 19: Ultra-long-chain di-unsaturated trans-2-enoyl-[acyl-carrier protein] => Ultra-long-chain di-unsaturated acyl-[acyl-carrier protein]. Ultra-long-chain di-unsaturated acyl-[acyl-carrier protein] + NAD+ <=> Ultra-long-chain di-unsaturated trans-2-enoyl-[acyl-carrier protein] + NADH + H+ (R13273, EC 1.3.1.118). Catalysed by meromycolic acid enoyl-[acyl-carrier protein] reductase: inhA.

Further reactions:
Apo-[acyl-carrier protein] => Acyl-carrier protein. CoA + Apo-[acyl-carrier protein] <=> Adenosine 3',5'-bisphosphate + Acyl-carrier protein (R01625, EC 2.7.8.7). Catalysed by holo-[acyl-carrier protein] synthase: acpS_1 (4535765_01744), acpS_2 (4535765_04617); enterobactin synthetase component D / holo-[acyl-carrier protein] synthase: 4535765_01975.

Compounds on the reference map, across all species:
Acetyl-CoA; D-Glucose; Malonyl-CoA; Acyl-carrier protein; alpha,alpha-Trehalose; Malonyl-[acyl-carrier protein]; Long-chain acyl-CoA; Apo-[acyl-carrier protein]; Long-chain acyl-[acyl-carrier protein]; Very-long-chain acyl-CoA; Glucose monomycolate; Very-long-chain alpha-carboxyacyl-CoA; Long-chain 3-oxoacyl-[acyl-carrier protein]; Long-chain (3R)-3-hydroxyacyl-[acyl-carrier protein]; Long-chain trans-2-enoyl-[acyl-carrier protein]; Very-long-chain acyl-[acyl-carrier protein]; Very-long-chain 3-oxoacyl-[acyl-carrier protein]; Very-long-chain (3R)-3-hydroxyacyl-[acyl-carrier protein]; Very-long-chain trans-2-enoyl-[acyl-carrier protein]; Ultra-long-chain mono-unsaturated acyl-[acyl-carrier protein]; Ultra-long-chain mono-unsaturated 3-oxo-fatty acyl-[acyl-carrier protein]; Ultra-long-chain mono-unsaturated (3R)-3-hydroxyacyl-[acyl-carrier protein]; Ultra-long-chain mono-unsaturated trans-2-enoyl-[acyl-carrier protein]; Ultra-long-chain di-unsaturated acyl-[acyl-carrier protein]; Ultra-long-chain di-unsaturated 3-oxo-fatty acyl-[acyl-carrier protein]; Ultra-long-chain di-unsaturated (3R)-3-hydroxyacyl-[acyl-carrier protein]; Ultra-long-chain di-unsaturated trans-2-enoyl-[acyl-carrier protein]; Meromycolic acid; Meromycoloyl-[acp Pks13]; Trehalose mycolic-beta-ketoester; Trehalose monomycolate; Trehalose dimycolate; Mycolic acid; mAGP

Modules complete in this genome:
Mycolic acid biosynthesis, meromycolic acid + alpha-carboxyacyl-CoA + trehalose => TMM => TDM/mAGP/GMM (M00887)
Meromycolic acid biosynthesis, initiation and elongation FAS II (KasA) (M00885)

Related pathways:
Fatty acid biosynthesis; Starch and sucrose metabolism; Arabinogalactan biosynthesis - Mycobacterium
